Purine nucleoside salvage in Streptomyces alboniger

Class: Purine metabolism. Proteins placed by automatic annotation (unreviewed entries).

Member: purine-nucleoside phosphorylase (EC 2.4.2.1). Genes: CP975_14705 (A0A5J6HJG8)
  a purine D-ribonucleoside + phosphate = a purine nucleobase + alpha-D-ribose 1-phosphate [RHEA:19805]
Member: purine-nucleoside phosphorylase (EC 2.4.2.1). Genes: CP975_22045 (A0A5J6HMV5)
  a purine 2'-deoxy-D-ribonucleoside + phosphate = a purine nucleobase + 2-deoxy-alpha-D-ribose 1-phosphate [RHEA:36431]
